alpha-Linolenic acid metabolism - Falco peregrinus (peregrine falcon)
KEGG pathway fpg00592
Organism: Falco peregrinus (peregrine falcon) (Eukaryotes > Animals > Birds > Falconiformes)
Genes are placed on KEGG's reference pathway by orthology. The organism may not use every step.
Class: Metabolism > Lipid metabolism

Reactions
* OPC8-CoA => trans-2-Enoyl-OPC8-CoA. OPC8-CoA + FAD <=> trans-2-Enoyl-OPC8-CoA + FADH2 (R07888, EC 1.3.3.6). Catalysed by acyl-CoA oxidase: ACOX3 (101911195), ACOX1 (101922049).
* 3-Oxo-OPC8-CoA => OPC6-CoA. OPC6-CoA + Acetyl-CoA <=> CoA + 3-Oxo-OPC8-CoA (R07891, EC 2.3.1.16). Catalysed by acetyl-CoA acyltransferase 1: ACAA1 (101923424).
* OPC6-CoA => trans-2-Enoyl-OPC6-CoA. OPC6-CoA + FAD <=> trans-2-Enoyl-OPC6-CoA + FADH2 (R07892, EC 1.3.3.6). Catalysed by acyl-CoA oxidase: ACOX3, ACOX1.
* 3-Oxo-OPC6-CoA => OPC4-CoA. OPC4-CoA + Acetyl-CoA <=> CoA + 3-Oxo-OPC6-CoA (R07895, EC 2.3.1.16). Catalysed by acetyl-CoA acyltransferase 1: ACAA1.
* OPC4-CoA => trans-2-Enoyl-OPC4-CoA. OPC4-CoA + FAD <=> trans-2-Enoyl-OPC4-CoA + FADH2 (R07896, EC 1.3.3.6). Catalysed by acyl-CoA oxidase: ACOX3, ACOX1.
* 3-Oxo-OPC4-CoA => (+)-7-Isojasmonic acid CoA. (+)-7-Isojasmonic acid CoA + Acetyl-CoA <=> CoA + 3-Oxo-OPC4-CoA (R07899, EC 2.3.1.16). Catalysed by acetyl-CoA acyltransferase 1: ACAA1.
* (9Z,12Z,15Z)-Octadecatrienoic acid => Stearidonic acid. (9Z,12Z,15Z)-Octadecatrienoic acid + Reduced acceptor + Oxygen <=> Stearidonic acid + Acceptor + 2 H2O (R07861, EC 1.14.19.-). Catalysed by acyl-CoA 6-desaturase (Delta-6 desaturase): FADS2 (101910606).
* Phosphatidylcholine => (9Z,12Z,15Z)-Octadecatrienoic acid. Phosphatidylcholine + H2O <=> 1-Acyl-sn-glycero-3-phosphocholine + (9Z,12Z,15Z)-Octadecatrienoic acid (R07859, EC 3.1.1.4). Catalysed by secretory phospholipase A2: PLA2G1B (101912549), 101916058, PLA2G12A (101917413), 101923379, 101923767, PLA2G12B (101923873), PLA2G10 (101924753); phospholipase B1, membrane-associated: PLB1 (101915961); cytosolic phospholipase A2: PLA2G4C (101915779), PLA2G4A (101918580), 101920043, 101922121, PLA2G4B (101922643), 101924845, PLA2G4E (101925011), PLA2G4F (101925028); calcium-independent phospholipase A2: PLA2G6 (101918608).
